Pyruvate fermentation in Suicoccus acidiformans

Class: Fermentation. Proteins placed by automatic annotation (unreviewed entries).

Sub-pathway: formate from pyruvate
Step 1 of 1: formate C-acetyltransferase (EC 2.3.1.54). Genes: CL176_00480 (A0A347WNM2)
  formate + acetyl-CoA = pyruvate + CoA [RHEA:11844]
